Glycine biosynthesis in Asanoa ferruginea

Class: Amino-acid biosynthesis. Proteins placed by automatic annotation (unreviewed entries).

Sub-pathway: glycine from L-serine
Step 1 of 1: glycine hydroxymethyltransferase (EC 2.1.2.1). Genes: glyA (DFJ67_3415, A0A3D9ZJM0), glyA (DFJ67_3728, A0A3D9ZMA3)
  (6R)-5,10-methylene-5,6,7,8-tetrahydrofolate + glycine + H2O = (6S)-5,6,7,8-tetrahydrofolate + L-serine [RHEA:15481]
